UMP biosynthesis via salvage pathway in Vicugna pacos

Class: Pyrimidine metabolism. Proteins placed by automatic annotation (unreviewed entries).

Sub-pathway: UMP from uridine
Step 1 of 1: uridine/cytidine kinase (EC 2.7.1.48). Genes: UCKL1 (A0A6J0AQV4)
  cytidine + ATP = CMP + ADP + H(+) [RHEA:24674]
  uridine + ATP = UMP + ADP + H(+) [RHEA:16825]

Sub-pathway: uracil from uridine (phosphorylase route)
Step 1 of 1: uridine phosphorylase (EC 2.4.2.3); pyrimidine-nucleoside phosphorylase (EC 2.4.2.2). Genes: UPP2 (A0A6I9HU35)
  uridine + phosphate = alpha-D-ribose 1-phosphate + uracil [RHEA:24388]
  2'-deoxyuridine + phosphate = 2-deoxy-alpha-D-ribose 1-phosphate + uracil [RHEA:22824]
